A KEGG organism pathway
Organism: Methylophaga nitratireducenticrescens (Prokaryotes > Bacteria > other Gammaproteobacteria > Methylophaga)
Projected from a reference pathway through KEGG orthologs, so not all of it need apply to this organism.

Reactions:
* O-1-Alk-1-enyl-2-acyl-sn-glycero-3-phosphoethanolamine => 1-(1-Alkenyl)-sn-glycero-3-phosphoethanolamine. O-1-Alk-1-enyl-2-acyl-sn-glycero-3-phosphoethanolamine + H2O <=> 1-(1-Alkenyl)-sn-glycero-3-phosphoethanolamine + Carboxylate (R07379, EC 3.1.1.4). Catalysed by phospholipase A1/A2: Q7A_509.
* O-1-Alk-1-enyl-2-acyl-sn-glycero-3-phosphoethanolamine => 2-Acyl-1-(1-alkenyl)-sn-glycero-3-phosphate. O-1-Alk-1-enyl-2-acyl-sn-glycero-3-phosphoethanolamine + H2O <=> 2-Acyl-1-(1-alkenyl)-sn-glycero-3-phosphate + Ethanolamine (R07385, EC 3.1.4.4). Catalysed by phospholipase D1/2: Q7A_425.
* 1-Radyl-2-acyl-sn-glycero-3-phosphocholine => 1-Organyl-2-lyso-sn-glycero-3-phosphocholine. 1-Radyl-2-acyl-sn-glycero-3-phosphocholine + H2O <=> 1-Organyl-2-lyso-sn-glycero-3-phosphocholine + Carboxylate (R07387, EC 3.1.1.4). Catalysed by phospholipase A1/A2: Q7A_509.

This pathway is Ether lipid metabolism - Methylophaga nitratireducenticrescens.
KEGG pathway mej00565
Class: Metabolism > Lipid metabolism
